Pathway: D-Amino acid metabolism - Betta splendens (Siamese fighting fish)
KEGG pathway bspl00470
Organism: Betta splendens (Siamese fighting fish) (Eukaryotes > Animals > Fishes > other Teleostei)
Derived from the reference map by orthology, which does not show that the pathway is active here.
Class: Metabolism > Metabolism of other amino acids

[Reactions]
  cis-4-Hydroxy-D-proline => 1-Pyrroline-4-hydroxy-2-carboxylate. cis-4-Hydroxy-D-proline + Oxygen <=> 1-Pyrroline-4-hydroxy-2-carboxylate + Hydrogen peroxide (R04221, EC 1.4.3.3). Catalysed by D-amino-acid oxidase: 114862208, 114862212.
  D-Ornithine => 5-Amino-2-oxopentanoic acid. D-Ornithine + H2O + Oxygen <=> 5-Amino-2-oxopentanoic acid + Ammonia + Hydrogen peroxide (R02457, EC 1.4.3.3). Catalysed by D-amino-acid oxidase: 114862208, 114862212.
  D-Arginine => 5-Guanidino-2-oxopentanoate. D-Arginine + H2O + Oxygen <=> 5-Guanidino-2-oxopentanoate + Ammonia + Hydrogen peroxide (R02923, EC 1.4.3.3). Catalysed by D-amino-acid oxidase: 114862208, 114862212.
  D-Aspartate => Oxaloacetate. D-Aspartate + H2O + Oxygen <=> Oxaloacetate + Ammonia + Hydrogen peroxide (R00359, EC 1.4.3.1). Catalysed by D-aspartate oxidase: ddo (114848686).
  D-Glutamine => D-Glutamate. D-Glutamine + H2O <=> D-Glutamate + Ammonia (R01579, EC 3.5.1.2). Catalysed by glutaminase: glsa (114845778), glsb (114846803), glsl (114856807), 114858574.
  D-Glutamate => 5-Oxo-D-proline. D-Glutamate <=> 5-Oxo-D-proline + H2O (R01583, EC 4.2.1.48). Catalysed by D-glutamate cyclase: dglucy (114848488).
  D-Serine <=> Pyruvate. D-Serine <=> Pyruvate + Ammonia (R00221, EC 4.3.1.18). Catalysed by D-serine ammonia-lyase: zgc:162816 (114845155).
  D-Proline => 1-Pyrroline-2-carboxylate. D-Proline + Oxygen <=> 1-Pyrroline-2-carboxylate + Hydrogen peroxide (R02894, EC 1.4.3.3). Catalysed by D-amino-acid oxidase: 114862208, 114862212.
